A KEGG organism pathway
Organism: Methanobrevibacter sp. YE315 (Prokaryotes > Archaea > Methanobacteriota > Methanobrevibacter)
Derived from the reference map by orthology, which does not show that the pathway is active here.

Genes
  TL18_06340: serine acetyltransferase [K00640; EC 2.3.1.30]

Name of this pathway: Exopolysaccharide biosynthesis - Methanobrevibacter sp. YE315
KEGG pathway meye00543
Class: Metabolism > Glycan biosynthesis and metabolism

Extracellular polysaccharides or exopolysaccharides (EPS) are diverse macromolecules synthesized by microorganisms and secreted into the surrounding environment. Major parts of biofilms for bacterial communities are formed by exopolysaccharides, such as colonic acid, alginate, Psl polysaccharide, poly-N-acetyl-glucosamine and vibrio polysaccharide. Other examples of EPSs include amylovoran and stewartan in plant-pathogenic bacteria, as well as industrially used xanthan.
